Nutrient uptake > nitrogen assimilation > nitrate uptake system > nitrate transceptor (NRT1.1)
Capsicum annuum, MapMan bin assignment (PLAZA 5.0)

Identifier: 25.1.2.1
Parent bin: Nutrient uptake > nitrogen assimilation > nitrate uptake system

Genes assigned to this bin (2):
- CAN.G1037.4
- CAN.G1217.6
